MapMan bin: Protein modification > cysteine disulfide formation > endoplasmic reticulum > thiol-disulfide oxidoreductase (ERO)
Species: Solanum tuberosum
Database: MapMan bin assignment (PLAZA 5.0)
Identifier: 18.12.1.1
Parent bin: Protein modification > cysteine disulfide formation > endoplasmic reticulum

Genes assigned to this bin (2):
- LOC102578203 (endoplasmic reticulum oxidoreductin-1)
- PGSC0003DMG400004304
